Organism: Siccibacter turicensis. Proteins placed by automatic annotation (unreviewed entries).

Member: N-acetylglucosamine kinase (EC 2.7.1.59). Genes: nagK (C7G83_03555, A0A2P8VQL1)
  N-acetyl-D-glucosamine + ATP = N-acetyl-D-glucosamine 6-phosphate + ADP + H(+) [RHEA:17417]
Member: anhydro-N-acetylmuramic acid kinase (EC 2.7.1.170). Genes: anmK (C7G83_16150, A0A2P8VG74)
  1,6-anhydro-N-acetyl-beta-muramate + ATP + H2O = N-acetyl-D-muramate 6-phosphate + ADP + H(+) [RHEA:24952]
Member: N-acetylmuramic acid 6-phosphate etherase (EC 4.2.1.126). Genes: murQ (C7G83_09960, A0A2P8VIU4)
  N-acetyl-D-muramate 6-phosphate + H2O = N-acetyl-D-glucosamine 6-phosphate + (R)-lactate [RHEA:26410]
Member: UDP-N-acetylmuramate L-alanyl-gamma-D-glutamyl-meso-2,6-diaminoheptanedioate ligase (EC 6.3.2.45). Genes: mpl (C7G83_06180, A0A2P8VMZ0)
  UDP-N-acetyl-alpha-D-muramate + L-alanyl-gamma-D-glutamyl-meso-2,6-diaminopimelate + ATP = UDP-N-acetyl-alpha-D-muramoyl-L-alanyl-gamma-D-glutamyl-meso-2,6-diaminopimelate + ADP + phosphate + H(+) [RHEA:29563]
Other members. Genes: nagZ (C7G83_03495, A0A2P8VQX7)

Pathway: peptidoglycan recycling (cell wall biogenesis) in Siccibacter turicensis.
